Heparin biosynthesis in Moina brachiata

Class: Glycan metabolism. Proteins placed by automatic annotation (unreviewed entries).

Member: heparosan-N-sulfate-glucuronate 5-epimerase (EC 5.1.3.17). Genes: EOG090X0272 (A0A4Y7NI30)
  [heparosan-N-sulfate](n) = [heparan-N-sulfate](n) [RHEA:20197]
